FAD biosynthesis in Buchnera aphidicola (Anoecia oenotherae)

Class: Cofactor biosynthesis. Proteins placed by automatic annotation (unreviewed entries).

Sub-pathway: FAD from FMN
Step 1 of 1: FAD synthase (EC 2.7.7.2); riboflavin kinase (EC 2.7.1.26). Genes: D9V65_00615 (A0A4D6XQH9)
  FMN + ATP + H(+) = FAD + diphosphate [RHEA:17237]
  riboflavin + ATP = FMN + ADP + H(+) [RHEA:14357]
